Organism: Brassica rapa
Source: MapMan bin assignment (PLAZA 5.0)

Genes assigned to this bin (1):
- BraA09t36137Z

MapMan bin: Multi-process regulation > calcium-dependent signalling > SnRK2-interacting calcium sensor activities > SCSsister-clade calcium sensor
Identifier: 27.7.3.2
Parent bin: Multi-process regulation > calcium-dependent signalling > SnRK2-interacting calcium sensor activities
